Pathway: Flagellar assembly - Terriglobus saanensis
KEGG pathway tsa02040
Organism: Terriglobus saanensis (Prokaryotes > Bacteria > Acidobacteriota > Terriglobus)
Derived from the reference map by orthology, which does not show that the pathway is active here.
Class: Cellular Processes > Cell motility

[Genes]
  AciPR4_1811: flagellar hook-basal body complex subunit FliE [K02408]
  AciPR4_1812: flagellar M-ring protein FliF [K02409]
  AciPR4_1813: flagellar motor switch protein FliG [K02410]
  AciPR4_1814: Flagellar assembly protein FliH/Type III secretion system HrpE [K02411]
  AciPR4_1815: ATPase, FliI/YscN family [K02412; EC 7.4.2.8]
  AciPR4_1820: flagellar basal body-associated protein FliL [K02415]
  AciPR4_1829: flagellar motor switch protein FliM [K02416]
  AciPR4_1821: surface presentation of antigens (SpoA) protein [K02417]
  AciPR4_1830: surface presentation of antigens (SPOA) protein [K02417]
  AciPR4_1822: hypothetical protein [K02418]
  AciPR4_1823: flagellar biosynthetic protein FliP [K02419]
  AciPR4_1824: export protein FliQ family 3 [K02420]
  AciPR4_1825: type III secretion system inner membrane R protein [K02421]
  AciPR4_1827: flagellar biosynthesis protein FlhA [K02400]
  AciPR4_1826: type III secretion exporter [K02401]
  AciPR4_1809: flagellar basal-body rod protein FlgB [K02387]
  AciPR4_1810: flagellar basal-body rod protein FlgC [K02388]
  AciPR4_1818: flagellar hook capping protein [K02389]
  AciPR4_1819: flagellar hook-basal body protein [K02390]
  AciPR4_1831: flagellar hook-basal body protein [K02391]
  AciPR4_1832: flagellar basal-body rod protein FlgG [K02392]
  AciPR4_1834: flagellar L-ring protein [K02393]
  AciPR4_1835: flagellar P-ring protein [K02394]
  AciPR4_1836: hypothetical protein [K02395]
  AciPR4_1839: flagellar hook-associated protein FlgK [K02396]
  AciPR4_1840: flagellin domain protein [K02397]
  AciPR4_1123: flagellin domain protein [K02406]
  AciPR4_1048: flagellar hook-associated 2 domain-containing protein [K02407]
  AciPR4_1049: flagellar protein FliS [K02422]
  AciPR4_1121: MotA/TolQ/ExbB proton channel [K02556]
  AciPR4_1120: OmpA/MotB domain protein [K02557]
  AciPR4_1837: Anti-sigma-28 factor FlgM family protein [K02398]
  AciPR4_0162: RNA polymerase, sigma 70 subunit, RpoD subfamily [K03086]
  AciPR4_1303: RNA polymerase, sigma 54 subunit, RpoN [K03092]
  AciPR4_1828: RNA polymerase, sigma 28 subunit, FliA/WhiG [K02405]
